# Cell wall organisation > cutin and suberin > cuticular lipid formation > alkane-forming pathway > CER1-CER3 alkane-forming complex

Organism: Manihot esculenta
Source: MapMan bin assignment (MapMan store resource 540)

Cell wall organisation > cutin and suberin > cuticular lipid formation > alkane-forming pathway > CER1-CER3 alkane-forming complex > aldehyde decarbonylase component CER1 (5):
- LOC110615004 (very-long-chain aldehyde decarbonylase CER1)
- LOC110614983 (very-long-chain aldehyde decarbonylase CER1)
- LOC110614939 (very-long-chain aldehyde decarbonylase CER1)
- LOC110614572 (very-long-chain aldehyde decarbonylase CER1)
- LOC110616986 (very-long-chain aldehyde decarbonylase CER1)

Cell wall organisation > cutin and suberin > cuticular lipid formation > alkane-forming pathway > CER1-CER3 alkane-forming complex > aldehyde-generating component CER3 (2):
manes.14g159000 LOC110616718

Cell wall organisation > cutin and suberin > cuticular lipid formation > alkane-forming pathway > CER1-CER3 alkane-forming complex > electron supply module (11):
LOC110602690, LOC110611781, LOC110613868, LOC110614353, LOC110620603, LOC110620709, LOC110623529, LOC110625673, LOC110627502, LOC110629021, manes.18g044000

Identifier: 21.9.1.7.1
Parent bin: Cell wall organisation > cutin and suberin > cuticular lipid formation > alkane-forming pathway
Child terms with annotated genes: Cell wall organisation > cutin and suberin > cuticular lipid formation > alkane-forming pathway > CER1-CER3 alkane-forming complex > aldehyde decarbonylase component CER1 (5); Cell wall organisation > cutin and suberin > cuticular lipid formation > alkane-forming pathway > CER1-CER3 alkane-forming complex > aldehyde-generating component CER3 (2); Cell wall organisation > cutin and suberin > cuticular lipid formation > alkane-forming pathway > CER1-CER3 alkane-forming complex > electron supply module (11)
